Protein processing in endoplasmic reticulum - Granulicella sp. WH15
KEGG pathway grw04141
Organism: Granulicella sp. WH15 (Prokaryotes > Bacteria > Acidobacteriota > Granulicella)
Genes are placed on KEGG's reference pathway by orthology. The organism may not use every step.
Class: Genetic Information Processing > Folding, sorting and degradation

The endoplasmic reticulum (ER) is a subcellular organelle where proteins are folded with the help of lumenal chaperones. Newly synthesized peptides enter the ER via the sec61 pore and are glycosylated. Correctly folded proteins are packaged into transport vesicles that shuttle them to the Golgi complex. Misfolded proteins are retained within the ER lumen in complex with molecular chaperones. Proteins that are terminally misfolded bind to BiP and are directed toward degradation through the proteasome in a process called ER-associated degradation (ERAD). Accumulation of misfolded proteins in the ER causes ER stress and activates a signaling pathway called the unfolded protein response (UPR). In certain severe situations, however, the protective mechanisms activated by the UPR are not sufficient to restore normal ER function and cells die by apoptosis.

Genes:
  htpG (FTO74_13135): molecular chaperone HtpG [K04079]
  FTO74_00875: Hsp20/alpha crystallin family protein [K13993]
